Riboflavin biosynthesis in Anaerobiospirillum thomasii

Class: Cofactor biosynthesis. Proteins placed by automatic annotation (unreviewed entries).

Sub-pathway: 2-hydroxy-3-oxobutyl phosphate from D-ribulose 5-phosphate
Step 1 of 1: 3,4-dihydroxy-2-butanone-4-phosphate synthase (EC 4.1.99.12). Genes: ribB (NCTC13093_00357, A0A2X0VNY2)
  D-ribulose 5-phosphate = (2S)-2-hydroxy-3-oxobutyl phosphate + formate + H(+) [RHEA:18457]

Sub-pathway: 5-amino-6-(D-ribitylamino)uracil from GTP
Step 1 of 4: GTP cyclohydrolase II (EC 3.5.4.25). Genes: ribA (NCTC13093_02353, A0A2X0WSK5)
  GTP + 4 H2O = 2,5-diamino-6-hydroxy-4-(5-phosphoribosylamino)-pyrimidine + formate + 2 phosphate + 3 H(+) [RHEA:23704]
Step 2 of 4: diaminohydroxyphosphoribosylaminopyrimidine deaminase (EC 3.5.4.26); 5-amino-6-(5-phosphoribosylamino)uracil reductase (EC 1.1.1.193). Genes: ribD (NCTC13093_01047, A0A2X0VJL0)
  2,5-diamino-6-hydroxy-4-(5-phosphoribosylamino)-pyrimidine + H2O + H(+) = 5-amino-6-(5-phospho-D-ribosylamino)uracil + NH4(+) [RHEA:21868]
  5-amino-6-(5-phospho-D-ribitylamino)uracil + NADP(+) = 5-amino-6-(5-phospho-D-ribosylamino)uracil + NADPH + H(+) [RHEA:17845]

Sub-pathway: riboflavin from 2-hydroxy-3-oxobutyl phosphate and 5-amino-6-(D-ribitylamino)uracil
Step 1 of 2: 6,7-dimethyl-8-ribityllumazine synthase (EC 2.5.1.78). Genes: ribH (NCTC13093_01049, A0A2X0VQB3)
  (2S)-2-hydroxy-3-oxobutyl phosphate + 5-amino-6-(D-ribitylamino)uracil = 6,7-dimethyl-8-(1-D-ribityl)lumazine + phosphate + 2 H2O + H(+) [RHEA:26152]
